Pyrimidine biosynthesis in Halosolutus gelatinilyticus SQT-29-1

Genome GCF_023028105.1 (Euryarchaeota); 9 of 10 orthologous groups present.

- PyrB, Asparta (COG0540; Hte carbamoyltransferase, catalytic subunit): MUH00_RS16080 (WP_247000304.1, 310 aa)
- AllB, Dihydroorotase (COG0044; EC 3.5.2.3): MUH00_RS22160 (WP_247004820.1, 455 aa)
- PyrD, Dihydroorotate dehydrogenase (COG0167; EC 1.3.5.2): MUH00_RS22145 (WP_247004817.1, 356 aa)
- PyrE, Orotate phosphoribosyltransferase (COG0461; EC 2.4.2.10): MUH00_RS02825 (WP_247002260.1, 175 aa)
- PyrF, Orotidine-5'-phosphate decarboxylase (COG0284; EC 4.1.1.23): MUH00_RS00595 (WP_247001639.1, 282 aa)
- Adk, Adenylate kinase (COG0563; EC 2.7.4.3): MUH00_RS00340 (WP_247001540.1, 211 aa)
- PyrH, Uridylate kinase (COG0528; EC 2.7.4.22): MUH00_RS05625 (WP_247002880.1, 241 aa)
- Ndk, Nucleoside diphosphate kinase (COG0105; EC 2.7.4.6): MUH00_RS19030 (WP_247001326.1, 154 aa)
- PyrG, CTP synthase (UTP-ammonia lyase) (COG0504; EC 6.3.4.2): MUH00_RS11480 (WP_246998642.1, 558 aa)
Not found in this genome: PyrC (COG0418)
